Pathway: Butanoate metabolism - Pectobacterium aquaticum
KEGG pathway paqu00650
Organism: Pectobacterium aquaticum (Prokaryotes > Bacteria > Enterobacteria > Pectobacterium)
Projected from a reference pathway through KEGG orthologs, so not all of it need apply to this organism.
Class: Metabolism > Carbohydrate metabolism

GABA (gamma-Aminobutyrate) shunt (module M00027, partly present):
Step 1: L-Glutamate => 4-Aminobutanoate. Reaction R00261. No gene is listed for this step.
Step 2: 4-Aminobutanoate <=> Succinate semialdehyde. 4-Aminobutanoate + 2-Oxoglutarate <=> Succinate semialdehyde + L-Glutamate (R01648, EC 2.6.1.19). Catalysed by 4-aminobutyrate aminotransferase: DMB82_0010135.
Step 3: Succinate semialdehyde => Succinate. Succinate semialdehyde + NAD+ + H2O <=> Succinate + NADH + H+ (R00713, EC 1.2.1.16). Catalysed by succinate-semialdehyde dehydrogenase / glutarate-semialdehyde dehydrogenase: DMB82_0010140. Alternatively: Succinate semialdehyde + NADP+ + H2O <=> Succinate + NADPH + H+ (R00714, EC 1.2.1.16, 1.2.1.79). Catalysed by succinate-semialdehyde dehydrogenase / glutarate-semialdehyde dehydrogenase: DMB82_0010140.

Further reactions:
Succinate <=> Fumarate. Quinone + Succinate <=> Hydroquinone + Fumarate (R02164, EC 1.3.5.1). Catalysed by succinate dehydrogenase flavoprotein subunit: sdhA (DMB82_0014255); succinate dehydrogenase iron-sulfur subunit: DMB82_0014250; succinate dehydrogenase cytochrome b subunit: sdhC (DMB82_0014265); succinate dehydrogenase membrane anchor subunit: sdhD (DMB82_0014260); succinate dehydrogenase flavoprotein subunit: frdA (DMB82_0017980); succinate dehydrogenase iron-sulfur subunit: DMB82_0017985; succinate dehydrogenase subunit C: frdC (DMB82_0017990); succinate dehydrogenase subunit D: frdD (DMB82_0017995).
Pyruvate => Acetyl-CoA. Acetyl-CoA + Formate <=> CoA + Pyruvate (R00212, EC 2.3.1.54). Catalysed by formate C-acetyltransferase: pflB (DMB82_0008915).
Pyruvate => (S)-2-Acetolactate. (S)-2-Acetolactate + CO2 <=> 2 Pyruvate (R00226, EC 2.2.1.6). Catalysed by acetolactate synthase I/II/III large subunit: alsS (DMB82_0003785), ilvI (DMB82_0017230), ilvB (DMB82_0017320), ilvG (DMB82_0019335); acetolactate synthase I/III small subunit: ilvN (DMB82_0017225), ilvN (DMB82_0017325); acetolactate synthase II small subunit: ilvM (DMB82_0019330).
(S)-2-Acetolactate => (R)-Acetoin. (S)-2-Acetolactate <=> (R)-Acetoin + CO2 (R02948, EC 4.1.1.5). Catalysed by acetolactate decarboxylase: budA (DMB82_0003780).
(R)-Acetoin <=> (R,R)-Butane-2,3-diol. (R,R)-Butane-2,3-diol + NAD+ <=> (R)-Acetoin + NADH + H+ (R02946, EC 1.1.1.4). Catalysed by meso-butanediol dehydrogenase / (S,S)-butanediol dehydrogenase / diacetyl reductase: DMB82_0001485.
Diacetyl => (R)-Acetoin. (R)-Acetoin + NAD+ <=> Diacetyl + NADH + H+ (R02855, EC 1.1.1.303). Catalysed by meso-butanediol dehydrogenase / (S,S)-butanediol dehydrogenase / diacetyl reductase: DMB82_0001485.
Diacetyl => (S)-Acetoin. Diacetyl + NADH + H+ <=> (S)-Acetoin + NAD+ (R09078, EC 1.1.1.304). Catalysed by meso-butanediol dehydrogenase / (S,S)-butanediol dehydrogenase / diacetyl reductase: DMB82_0001485.
(S)-Acetoin <=> (S,S)-Butane-2,3-diol. (S,S)-Butane-2,3-diol + NAD+ <=> (S)-Acetoin + NADH + H+ (R03707, EC 1.1.1.76). Catalysed by meso-butanediol dehydrogenase / (S,S)-butanediol dehydrogenase / diacetyl reductase: DMB82_0001485.
Butanal => Butanoyl-CoA. Butanal + CoA + NAD+ <=> Butanoyl-CoA + NADH + H+ (R01172, EC 1.2.1.10). Catalysed by acetaldehyde dehydrogenase / alcohol dehydrogenase: adhE (DMB82_0011080).
Crotonoyl-CoA <=> (S)-3-Hydroxybutanoyl-CoA. (S)-3-Hydroxybutanoyl-CoA <=> Crotonoyl-CoA + H2O (R03026, EC 4.2.1.17). Catalysed by 3-hydroxyacyl-CoA dehydrogenase / enoyl-CoA hydratase / 3-hydroxybutyryl-CoA epimerase: fadJ (DMB82_0007220); 3-hydroxyacyl-CoA dehydrogenase / enoyl-CoA hydratase / 3-hydroxybutyryl-CoA epimerase / enoyl-CoA isomerase: fadB (DMB82_0018125).
(S)-3-Hydroxybutanoyl-CoA <=> Acetoacetyl-CoA. (S)-3-Hydroxybutanoyl-CoA + NAD+ <=> Acetoacetyl-CoA + NADH + H+ (R01975, EC 1.1.1.35). Catalysed by 3-hydroxyacyl-CoA dehydrogenase / enoyl-CoA hydratase / 3-hydroxybutyryl-CoA epimerase: fadJ; 3-hydroxyacyl-CoA dehydrogenase / enoyl-CoA hydratase / 3-hydroxybutyryl-CoA epimerase / enoyl-CoA isomerase: fadB.
(S)-3-Hydroxybutanoyl-CoA <=> (R)-3-Hydroxybutanoyl-CoA (R03276, EC 5.1.2.3). Catalysed by 3-hydroxyacyl-CoA dehydrogenase / enoyl-CoA hydratase / 3-hydroxybutyryl-CoA epimerase: fadJ; 3-hydroxyacyl-CoA dehydrogenase / enoyl-CoA hydratase / 3-hydroxybutyryl-CoA epimerase / enoyl-CoA isomerase: fadB.
meso-2,3-Butanediol <=> (R)-Acetoin. meso-2,3-Butanediol + NAD+ <=> (R)-Acetoin + NADH + H+ (R10505, EC 1.1.1.-). Catalysed by meso-butanediol dehydrogenase / (S,S)-butanediol dehydrogenase / diacetyl reductase: DMB82_0001485.
